Organism: Quercus lobata
Source: MapMan bin assignment (PLAZA 5.0)

Genes assigned to this bin (1):
- QL07p022618

MapMan bin: Cell cycle organisation > organelle division > plastid division > peptidoglycan system > UDP-N-acetylmuramic acid pentapeptide formation > enzyme MurD
Identifier: 13.6.1.8.2.2
Parent bin: Cell cycle organisation > organelle division > plastid division > peptidoglycan system > UDP-N-acetylmuramic acid pentapeptide formation
